Protein sumoylation in Opisthorchis felineus

Class: Protein modification. Proteins placed by automatic annotation (unreviewed entries).

Other members. Genes: CRM22_001851 (A0A4S2M8M2)
